Cysteine biosynthesis in Salimicrobium jeotgali MJ3

Genome GCF_001685435.2 (Bacilli); 2 of 8 orthologous groups present.

- CysE, Serine acetyltransferase (COG1045; EC 2.3.1.30): AAV35_RS13295 (WP_008592478.1, 226 aa)
  L-serine + acetyl-CoA = O-acetyl-L-serine + CoA
- CysK, Cysteine synthase (COG0031; EC 2.5.1.47): AAV35_RS01690 (WP_008589328.1, 309 aa), AAV35_RS13455 (WP_008591409.1, 308 aa)
  O-acetyl-L-serine + hydrogen sulfide = L-cysteine + acetate
Not found in this genome: CysN (COG2895), MET3 (COG2046), CysC (COG0529), CysH (COG0175), CysJ (COG0369), CysI (COG0155)
